One subsystem of Path2Models BMID000000142220, a genome-scale metabolic model of Octadecabacter antarcticus 307: 2 reactions and 1 gene.
The model assigns no subsystems; reactions are grouped by the KEGG pathway of their KEGG reaction, so a group may be only a fragment of its pathway. Arrows are two-way because the pipeline did not curate directions.

1. R07809_c, EC 3.2.1.52
   H2O + MNXM9280 <=> N-acetyl-D-galactosamine + MNXM9325  (intracellular)
   Genes: OAN307_c43340

2. R07810_c, EC 3.2.1.52
   H2O + MNXM7904 <=> N-acetyl-D-galactosamine + MNXM9325  (intracellular)
   Genes: OAN307_c43340

Subsystem: Glycosaminoglycan degradation